3,4-dihydroxybenzoate biosynthesis in Saccharopolyspora rectivirgula

Class: Aromatic compound metabolism. Proteins placed by automatic annotation (unreviewed entries).

Sub-pathway: 3,4-dihydroxybenzoate from 3-dehydroquinate
Step 2 of 2: 3-dehydroshikimate dehydratase (EC 4.2.1.118). Genes: GU90_07370 (A0A073BB59)
  3-dehydroshikimate = 3,4-dihydroxybenzoate + H2O [RHEA:24848]
